Organism: Prevotella micans F0438. Proteins placed by automatic annotation (unreviewed entries).

Sub-pathway: UDP from UMP (UMPK route)
Step 1 of 1: UMP kinase (EC 2.7.4.22). Genes: pyrH (HMPREF9140_00129, H1PZP1)
  UMP + ATP = UDP + ADP [RHEA:24400]

Sub-pathway: CTP from UDP
Step 2 of 2: CTP synthase (glutamine hydrolyzing) (EC 6.3.4.2). Genes: pyrG (HMPREF9140_01085, H1Q2E7)
  UTP + L-glutamine + ATP + H2O = CTP + L-glutamate + ADP + phosphate + 2 H(+) [RHEA:26426]
  UTP + NH4(+) + ATP = CTP + ADP + phosphate + 2 H(+) [RHEA:16597]
  L-glutamine + H2O = L-glutamate + NH4(+) [RHEA:15889]

Pathway: CTP biosynthesis via de novo pathway (pyrimidine metabolism) in Prevotella micans F0438.
